Organism: Theobroma cacao
Source: PlantRegMap
Method: promoter scan with the factor's binding motif, no further support

Genes with the motif in their promoter (1305):
Thecc1EG031702, Thecc1EG015987, Thecc1EG008724, Thecc1EG000096, Thecc1EG030078, Thecc1EG038994, Thecc1EG006601, Thecc1EG030009, Thecc1EG037635, Thecc1EG030653, Thecc1EG000984, Thecc1EG040726, Thecc1EG002878, Thecc1EG042181, Thecc1EG035363, Thecc1EG039616, Thecc1EG021521, Thecc1EG042327, Thecc1EG029309, Thecc1EG016559, Thecc1EG011053, Thecc1EG041188, Thecc1EG024415, Thecc1EG000698, Thecc1EG037259,
Thecc1EG005532, Thecc1EG027560, Thecc1EG027350, Thecc1EG011729, Thecc1EG005994, Thecc1EG006600, Thecc1EG034430, Thecc1EG034858, Thecc1EG010479, Thecc1EG022636, Thecc1EG045247, Thecc1EG026490, Thecc1EG004039, Thecc1EG025031, Thecc1EG037048, Thecc1EG014890, Thecc1EG024253, Thecc1EG007723, Thecc1EG034847, Thecc1EG016558, Thecc1EG032780, Thecc1EG044700, Thecc1EG007746, Thecc1EG001229, Thecc1EG004451,
Thecc1EG008865, Thecc1EG020205, Thecc1EG009678, Thecc1EG021827, Thecc1EG006033, Thecc1EG016319, Thecc1EG034708, Thecc1EG034457, Thecc1EG031686, Thecc1EG036317, Thecc1EG037123, Thecc1EG021444, Thecc1EG033178, Thecc1EG020100, Thecc1EG046709, Thecc1EG030936, Thecc1EG025759, Thecc1EG032564, Thecc1EG005269, Thecc1EG026669, Thecc1EG007273, Thecc1EG018740, Thecc1EG011288, Thecc1EG041447, Thecc1EG028484,
Thecc1EG014962, Thecc1EG020354, Thecc1EG006896, Thecc1EG026807, Thecc1EG005262, Thecc1EG046122, Thecc1EG001440, Thecc1EG040725, Thecc1EG038145, Thecc1EG039309, Thecc1EG042775, Thecc1EG021762, Thecc1EG021008, Thecc1EG029739, Thecc1EG021049, Thecc1EG007463, Thecc1EG038120, Thecc1EG006236, Thecc1EG037487, Thecc1EG045023, Thecc1EG016604, Thecc1EG015830, Thecc1EG042568, Thecc1EG017339, Thecc1EG015714,
Thecc1EG038478, Thecc1EG036453, Thecc1EG004774, Thecc1EG004629, Thecc1EG012293, Thecc1EG001044, Thecc1EG045560, Thecc1EG026904, Thecc1EG018940, Thecc1EG029373, Thecc1EG036040, Thecc1EG000022, Thecc1EG034008, Thecc1EG005726, Thecc1EG030708, Thecc1EG041042, Thecc1EG032899, Thecc1EG005381, Thecc1EG030325, Thecc1EG041123, Thecc1EG020368, Thecc1EG034173, Thecc1EG030010, Thecc1EG037317, Thecc1EG027298,
Thecc1EG026214, Thecc1EG005245, Thecc1EG002829, Thecc1EG001722, Thecc1EG014977, Thecc1EG036552, Thecc1EG004783, Thecc1EG022977, Thecc1EG024360, Thecc1EG011741, Thecc1EG036932, Thecc1EG011801, Thecc1EG037561, Thecc1EG036777, Thecc1EG000114, Thecc1EG011698, Thecc1EG000563, Thecc1EG002925, Thecc1EG003972, Thecc1EG001870, Thecc1EG036785, Thecc1EG034590, Thecc1EG030191, Thecc1EG020691, Thecc1EG030841,
Thecc1EG002073, Thecc1EG016666, Thecc1EG011431, Thecc1EG043076, Thecc1EG000875, Thecc1EG041811, Thecc1EG034869, Thecc1EG006878, Thecc1EG030794, Thecc1EG030983, Thecc1EG021585, Thecc1EG003916, Thecc1EG030334, Thecc1EG031514, Thecc1EG007543, Thecc1EG041219, Thecc1EG005300, Thecc1EG042388, Thecc1EG028860, Thecc1EG022926, Thecc1EG004990, Thecc1EG004899, Thecc1EG015009, Thecc1EG006759, Thecc1EG034262,
Thecc1EG034886, Thecc1EG006754, Thecc1EG034884, Thecc1EG015015, Thecc1EG027000, Thecc1EG045637, Thecc1EG004560, Thecc1EG012896, Thecc1EG039758, Thecc1EG001050, Thecc1EG007020, Thecc1EG035132, Thecc1EG000826, Thecc1EG032104, Thecc1EG029398, Thecc1EG040866, Thecc1EG007350, Thecc1EG041286, Thecc1EG026578, Thecc1EG011570, Thecc1EG015860, Thecc1EG044663, Thecc1EG019161, Thecc1EG011842, Thecc1EG016864,
Thecc1EG022303, Thecc1EG015575, Thecc1EG008813, Thecc1EG042068, Thecc1EG005431, Thecc1EG031775, Thecc1EG042648, Thecc1EG029323, Thecc1EG045592, Thecc1EG022515, Thecc1EG034445, Thecc1EG010551, Thecc1EG026123, Thecc1EG024317, Thecc1EG037293, Thecc1EG034448, Thecc1EG016688, Thecc1EG010509, Thecc1EG031186, Thecc1EG004396, Thecc1EG005702, Thecc1EG041471, Thecc1EG019127, Thecc1EG026903, Thecc1EG007413,
Thecc1EG014307, Thecc1EG006133, Thecc1EG044717, Thecc1EG037943, Thecc1EG029241, Thecc1EG012221, Thecc1EG005299, Thecc1EG035467, Thecc1EG006302, Thecc1EG013967, Thecc1EG032326, Thecc1EG024635, Thecc1EG024996, Thecc1EG018741, Thecc1EG029020, Thecc1EG030629, Thecc1EG016471, Thecc1EG016522, Thecc1EG025210, Thecc1EG016954, Thecc1EG016514, Thecc1EG033752, Thecc1EG026998, Thecc1EG026354, Thecc1EG021487,
Thecc1EG037985, Thecc1EG045756, Thecc1EG027002, Thecc1EG015251, Thecc1EG038920, Thecc1EG042443, Thecc1EG000595, Thecc1EG037955, Thecc1EG033690, Thecc1EG007067, Thecc1EG007942, Thecc1EG011901, Thecc1EG015127, Thecc1EG016844, Thecc1EG017121, Thecc1EG006186, Thecc1EG037472, Thecc1EG025322, Thecc1EG024922, Thecc1EG032469, Thecc1EG043427, Thecc1EG014567, Thecc1EG035067, Thecc1EG022302, Thecc1EG015122,
Thecc1EG015823, Thecc1EG041693, Thecc1EG019873, Thecc1EG037156, Thecc1EG006897, Thecc1EG030423, Thecc1EG032576, Thecc1EG034205, Thecc1EG042282, Thecc1EG000677, Thecc1EG019941, Thecc1EG020024, Thecc1EG033789, Thecc1EG036813, Thecc1EG028130, Thecc1EG006940, Thecc1EG022924, Thecc1EG005111, Thecc1EG034454, Thecc1EG041346, Thecc1EG020783, Thecc1EG015353, Thecc1EG002874, Thecc1EG004180, Thecc1EG001499,
Thecc1EG014996, Thecc1EG022902, Thecc1EG015964, Thecc1EG046795, Thecc1EG027734, Thecc1EG030756, Thecc1EG037214, Thecc1EG042446, Thecc1EG016770, Thecc1EG022360, Thecc1EG034954, Thecc1EG016325, Thecc1EG014213, Thecc1EG041490, Thecc1EG005577, Thecc1EG002011, Thecc1EG034310, Thecc1EG029699, Thecc1EG010501, Thecc1EG018746, Thecc1EG037369, Thecc1EG020410, Thecc1EG042241, Thecc1EG005998, Thecc1EG041388,
Thecc1EG032997, Thecc1EG041007, Thecc1EG021016, Thecc1EG011585, Thecc1EG030525, Thecc1EG029312, Thecc1EG004494, Thecc1EG037362, Thecc1EG007750, Thecc1EG029400, Thecc1EG035313, Thecc1EG037415, Thecc1EG018674, Thecc1EG024563, Thecc1EG011971, Thecc1EG032881, Thecc1EG034453, Thecc1EG022242, Thecc1EG043268, Thecc1EG043446, Thecc1EG008138, Thecc1EG034010, Thecc1EG046720, Thecc1EG006805, Thecc1EG004956,
Thecc1EG005746, Thecc1EG032177, Thecc1EG011922, Thecc1EG038448, Thecc1EG019255, Thecc1EG026014, Thecc1EG029415, Thecc1EG005873, Thecc1EG025785, Thecc1EG016326, Thecc1EG035450, Thecc1EG011363, Thecc1EG024810, Thecc1EG042646, Thecc1EG030228, Thecc1EG028339, Thecc1EG005890, Thecc1EG005145, Thecc1EG019997, Thecc1EG007909, Thecc1EG020231, Thecc1EG006421, Thecc1EG001713, Thecc1EG021593, Thecc1EG016856,
Thecc1EG014526, Thecc1EG003028, Thecc1EG043426, Thecc1EG040483, Thecc1EG036667, Thecc1EG037327, Thecc1EG032467, Thecc1EG006206, Thecc1EG019699, Thecc1EG031068, Thecc1EG022449, Thecc1EG005787, Thecc1EG015248, Thecc1EG026988, Thecc1EG006581, Thecc1EG004583, Thecc1EG037318, Thecc1EG037641, Thecc1EG020225, Thecc1EG038091, Thecc1EG014294, Thecc1EG029658, Thecc1EG006137, Thecc1EG015334, Thecc1EG025994,
Thecc1EG018737, Thecc1EG047055, Thecc1EG019881, Thecc1EG044328, Thecc1EG004398, Thecc1EG008084, Thecc1EG040200, Thecc1EG019219, Thecc1EG028025, Thecc1EG036283, Thecc1EG010473, Thecc1EG041474, Thecc1EG029547, Thecc1EG034431, Thecc1EG044503, Thecc1EG024583, Thecc1EG021337, Thecc1EG046431, Thecc1EG034695, Thecc1EG029324, Thecc1EG006264, Thecc1EG025391, Thecc1EG034028, Thecc1EG029496, Thecc1EG020064,
Thecc1EG005435, Thecc1EG042953, Thecc1EG002875, Thecc1EG007760, Thecc1EG014044, Thecc1EG019819, Thecc1EG034641, Thecc1EG001346, Thecc1EG029425, Thecc1EG043659, Thecc1EG014766, Thecc1EG000880, Thecc1EG042467, Thecc1EG006861, Thecc1EG015286, Thecc1EG000907, Thecc1EG004978, Thecc1EG001676, Thecc1EG034334, Thecc1EG044693, Thecc1EG017275, Thecc1EG006244, Thecc1EG030719, Thecc1EG021050, Thecc1EG015887,
Thecc1EG031310, Thecc1EG000612, Thecc1EG021627, Thecc1EG007155, Thecc1EG015479, Thecc1EG000061, Thecc1EG034005, Thecc1EG021197, Thecc1EG041642, Thecc1EG034417, Thecc1EG000358, Thecc1EG032047, Thecc1EG033974, Thecc1EG006941, Thecc1EG000170, Thecc1EG029084, Thecc1EG030518, Thecc1EG030528, Thecc1EG014156, Thecc1EG001422, Thecc1EG041357, Thecc1EG026786, Thecc1EG020213, Thecc1EG000147, Thecc1EG022291,
Thecc1EG005315, Thecc1EG042459, Thecc1EG007414, Thecc1EG035159, Thecc1EG041855, Thecc1EG029831, Thecc1EG028735, Thecc1EG002904, Thecc1EG022361, Thecc1EG021375, Thecc1EG000540, Thecc1EG045116, Thecc1EG039966, Thecc1EG044384, Thecc1EG020150, Thecc1EG021412, Thecc1EG034279, Thecc1EG022556, Thecc1EG015031, Thecc1EG006901, Thecc1EG034947, Thecc1EG031604, Thecc1EG042683, Thecc1EG015332, Thecc1EG035524,
Thecc1EG004856, Thecc1EG046946, Thecc1EG018116, Thecc1EG004989, Thecc1EG012889, Thecc1EG037786, Thecc1EG004649, Thecc1EG035029, Thecc1EG045018, Thecc1EG006125, Thecc1EG008899, Thecc1EG005238, Thecc1EG046716, Thecc1EG034356, Thecc1EG033993, Thecc1EG013524, Thecc1EG020261, Thecc1EG037688, Thecc1EG006250, Thecc1EG038311, Thecc1EG031043, Thecc1EG032149, Thecc1EG014703, Thecc1EG039974, Thecc1EG044689,
Thecc1EG020637, Thecc1EG005509, Thecc1EG005868, Thecc1EG036881, Thecc1EG026595, Thecc1EG004452, Thecc1EG029515, Thecc1EG040834, Thecc1EG012425, Thecc1EG045324, Thecc1EG025209, Thecc1EG046872, Thecc1EG034194, Thecc1EG042260, Thecc1EG000254, Thecc1EG020837, Thecc1EG037840, Thecc1EG000878, Thecc1EG025251, Thecc1EG029816, Thecc1EG019866, Thecc1EG000070, Thecc1EG010755, Thecc1EG001193, Thecc1EG000893,
Thecc1EG006198, Thecc1EG016718, Thecc1EG038100, Thecc1EG045363, Thecc1EG022421, Thecc1EG035015, Thecc1EG001742, Thecc1EG029900, Thecc1EG016079, Thecc1EG011571, Thecc1EG020924, Thecc1EG037018, Thecc1EG034495, Thecc1EG027014, Thecc1EG011364, Thecc1EG019218, Thecc1EG022253, Thecc1EG010105, Thecc1EG033898, Thecc1EG037499, Thecc1EG044148, Thecc1EG034829, Thecc1EG019095, Thecc1EG031140, Thecc1EG020212,
Thecc1EG025215, Thecc1EG007986, Thecc1EG025808, Thecc1EG002435, Thecc1EG042989, Thecc1EG006548, Thecc1EG042535, Thecc1EG021525, Thecc1EG024536, Thecc1EG018188, Thecc1EG002360, Thecc1EG010809, Thecc1EG032502, Thecc1EG015896, Thecc1EG029688, Thecc1EG005246, Thecc1EG034059, Thecc1EG004556, Thecc1EG034395, Thecc1EG029901, Thecc1EG024252, Thecc1EG004671, Thecc1EG014696, Thecc1EG044644, Thecc1EG005686,
Thecc1EG021153, Thecc1EG024632, Thecc1EG004782, Thecc1EG025176, Thecc1EG006832, Thecc1EG017269, Thecc1EG025250, Thecc1EG037043, Thecc1EG032999, Thecc1EG006937, Thecc1EG001042, Thecc1EG008432, Thecc1EG016585, Thecc1EG011816, Thecc1EG003927, Thecc1EG021907, Thecc1EG031698, Thecc1EG029557, Thecc1EG005405, Thecc1EG036038, Thecc1EG004676, Thecc1EG000648, Thecc1EG037816, Thecc1EG006387, Thecc1EG015672,
Thecc1EG027172, Thecc1EG025086, Thecc1EG008392, Thecc1EG019796, Thecc1EG001534, Thecc1EG013364, Thecc1EG016517, Thecc1EG030855, Thecc1EG000998, Thecc1EG015373, Thecc1EG000133, Thecc1EG028044, Thecc1EG006424, Thecc1EG005945, Thecc1EG000573, Thecc1EG011525, Thecc1EG017058, Thecc1EG015701, Thecc1EG012994, Thecc1EG021833, Thecc1EG034342, Thecc1EG035623, Thecc1EG016576, Thecc1EG041751, Thecc1EG001335,
Thecc1EG017497, Thecc1EG007183, Thecc1EG022423, Thecc1EG037538, Thecc1EG021496, Thecc1EG000470, Thecc1EG025390, Thecc1EG008922, Thecc1EG040575, Thecc1EG037326, Thecc1EG012150, Thecc1EG016067, Thecc1EG014402, Thecc1EG022546, Thecc1EG031573, Thecc1EG014578, Thecc1EG033455, Thecc1EG000207, Thecc1EG006652, Thecc1EG024835, Thecc1EG012331, Thecc1EG026881, Thecc1EG014154, Thecc1EG011714, Thecc1EG002117,
Thecc1EG025276, Thecc1EG000431, Thecc1EG038912, Thecc1EG005895, Thecc1EG001473, Thecc1EG027281, Thecc1EG038835, Thecc1EG000635, Thecc1EG024783, Thecc1EG031716, Thecc1EG015303, Thecc1EG000808, Thecc1EG004441, Thecc1EG011066, Thecc1EG027423, Thecc1EG037364, Thecc1EG031722, Thecc1EG042925, Thecc1EG006136, Thecc1EG001539, Thecc1EG008182, Thecc1EG000462, Thecc1EG043377, Thecc1EG042687, Thecc1EG006995,
Thecc1EG032044, Thecc1EG007569, Thecc1EG035808, Thecc1EG021376, Thecc1EG043124, Thecc1EG022044, Thecc1EG020665, Thecc1EG015384, Thecc1EG021748, Thecc1EG036972, Thecc1EG015171, Thecc1EG005192, Thecc1EG006549, Thecc1EG015861, Thecc1EG006484, Thecc1EG021193, Thecc1EG019109, Thecc1EG044392, Thecc1EG015717, Thecc1EG029780, Thecc1EG003626, Thecc1EG024343, Thecc1EG018126, Thecc1EG005893, Thecc1EG042169,
Thecc1EG043281, Thecc1EG006364, Thecc1EG034484, Thecc1EG001287, Thecc1EG037636, Thecc1EG010553, Thecc1EG020644, Thecc1EG000038, Thecc1EG019582, Thecc1EG019322, Thecc1EG026665, Thecc1EG041912, Thecc1EG021173, Thecc1EG035671, Thecc1EG026843, Thecc1EG027726, Thecc1EG034511, Thecc1EG029385, Thecc1EG015135, Thecc1EG029645, Thecc1EG047017, Thecc1EG015351, Thecc1EG009497, Thecc1EG000342, Thecc1EG018039,
Thecc1EG039510, Thecc1EG036433, Thecc1EG030969, Thecc1EG028353, Thecc1EG020175, Thecc1EG028903, Thecc1EG008216, Thecc1EG034793, Thecc1EG016233, Thecc1EG042768, Thecc1EG007593, Thecc1EG007707, Thecc1EG034771, Thecc1EG001270, Thecc1EG016209, Thecc1EG001230, Thecc1EG040662, Thecc1EG026632, Thecc1EG010625, Thecc1EG007421, Thecc1EG036754, Thecc1EG021592, Thecc1EG016754, Thecc1EG030312, Thecc1EG038414,
Thecc1EG030868, Thecc1EG044617, Thecc1EG014601, Thecc1EG029556, Thecc1EG001445, Thecc1EG020406, Thecc1EG027541, Thecc1EG020362, Thecc1EG041400, Thecc1EG033029, Thecc1EG011453, Thecc1EG006126, Thecc1EG005409, Thecc1EG014724, Thecc1EG000917, Thecc1EG031451, Thecc1EG015304, Thecc1EG021112, Thecc1EG042139, Thecc1EG042611, Thecc1EG021519, Thecc1EG014692, Thecc1EG045948, Thecc1EG046676, Thecc1EG037802,
Thecc1EG000388, Thecc1EG034867, Thecc1EG006685, Thecc1EG004827, Thecc1EG031304, Thecc1EG012325, Thecc1EG005034, Thecc1EG001022, Thecc1EG001238, Thecc1EG037471, Thecc1EG005079, Thecc1EG022376, Thecc1EG010257, Thecc1EG017251, Thecc1EG018962, Thecc1EG022054, Thecc1EG037409, Thecc1EG002020, Thecc1EG027247, Thecc1EG024657, Thecc1EG005058, Thecc1EG019300, Thecc1EG004308, Thecc1EG003635, Thecc1EG041749,
Thecc1EG034052, Thecc1EG027499, Thecc1EG032005, Thecc1EG012162, Thecc1EG015081, Thecc1EG033028, Thecc1EG027788, Thecc1EG033830, Thecc1EG035211, Thecc1EG037243, Thecc1EG032042, Thecc1EG030805, Thecc1EG020281, Thecc1EG034938, Thecc1EG045608, Thecc1EG006185, Thecc1EG030266, Thecc1EG033879, Thecc1EG024694, Thecc1EG006701, Thecc1EG035997, Thecc1EG000372, Thecc1EG029762, Thecc1EG022589, Thecc1EG030709,
Thecc1EG034830, Thecc1EG025044, Thecc1EG034514, Thecc1EG043206, Thecc1EG007184, Thecc1EG016236, Thecc1EG005379, Thecc1EG003029, Thecc1EG026197, Thecc1EG009707, Thecc1EG016741, Thecc1EG042344, Thecc1EG006888, Thecc1EG005560, Thecc1EG042297, Thecc1EG041894, Thecc1EG000934, Thecc1EG021135, Thecc1EG030609, Thecc1EG042329, Thecc1EG020627, Thecc1EG018113, Thecc1EG030682, Thecc1EG016091, Thecc1EG044534,
Thecc1EG004816, Thecc1EG009683, Thecc1EG026459, Thecc1EG038110, Thecc1EG011180, Thecc1EG043522, Thecc1EG011586, Thecc1EG025082, Thecc1EG005979, Thecc1EG002551, Thecc1EG005786, Thecc1EG034529, Thecc1EG038675, Thecc1EG034726, Thecc1EG000986, Thecc1EG034992, Thecc1EG032408, Thecc1EG031350, Thecc1EG018051, Thecc1EG029428, Thecc1EG000811, Thecc1EG029035, Thecc1EG028884, Thecc1EG019694, Thecc1EG042403,
Thecc1EG038062, Thecc1EG024196, Thecc1EG035508, Thecc1EG043245, Thecc1EG026684, Thecc1EG012163, Thecc1EG005571, Thecc1EG000679, Thecc1EG000172, Thecc1EG041644, Thecc1EG029854, Thecc1EG031729, Thecc1EG037730, Thecc1EG041786, Thecc1EG044377, Thecc1EG007568, Thecc1EG045358, Thecc1EG020925, Thecc1EG045379, Thecc1EG012365, Thecc1EG007369, Thecc1EG036233, Thecc1EG022050, Thecc1EG016647, Thecc1EG029833,
Thecc1EG002762, Thecc1EG003190, Thecc1EG021929, Thecc1EG016710, Thecc1EG025037, Thecc1EG033176, Thecc1EG042251, Thecc1EG018597, Thecc1EG031368, Thecc1EG014919, Thecc1EG003923, Thecc1EG010781, Thecc1EG006020, Thecc1EG006366, Thecc1EG021930, Thecc1EG012260, Thecc1EG021549, Thecc1EG014800, Thecc1EG001466, Thecc1EG024639, Thecc1EG029574, Thecc1EG011475, Thecc1EG043126, Thecc1EG011913, Thecc1EG021537,
Thecc1EG001669, Thecc1EG012167, Thecc1EG040745, Thecc1EG006787, Thecc1EG007071, Thecc1EG017765, Thecc1EG001502, Thecc1EG026186, Thecc1EG027375, Thecc1EG030107, Thecc1EG037661, Thecc1EG005992, Thecc1EG043184, Thecc1EG005274, Thecc1EG009619, Thecc1EG042171, Thecc1EG009681, Thecc1EG015594, Thecc1EG004495, Thecc1EG021441, Thecc1EG037390, Thecc1EG030761, Thecc1EG009743, Thecc1EG046272, Thecc1EG015054,
Thecc1EG017452, Thecc1EG030182, Thecc1EG044764, Thecc1EG037231, Thecc1EG021189, Thecc1EG041470, Thecc1EG041697, Thecc1EG034591, Thecc1EG046915, Thecc1EG036365, Thecc1EG000883, Thecc1EG021922, Thecc1EG022658, Thecc1EG030441, Thecc1EG030952, Thecc1EG030356, Thecc1EG020328, Thecc1EG004169, Thecc1EG039524, Thecc1EG005549, Thecc1EG017372, Thecc1EG037785, Thecc1EG021013, Thecc1EG000385, Thecc1EG025200,
Thecc1EG015956, Thecc1EG007245, Thecc1EG004771, Thecc1EG041995, Thecc1EG015610, Thecc1EG042462, Thecc1EG042875, Thecc1EG016073, Thecc1EG004884, Thecc1EG029939, Thecc1EG016778, Thecc1EG022280, Thecc1EG038202, Thecc1EG036285, Thecc1EG035068, Thecc1EG032573, Thecc1EG042045, Thecc1EG012584, Thecc1EG042382, Thecc1EG019384, Thecc1EG030011, Thecc1EG007138, Thecc1EG018723, Thecc1EG017687, Thecc1EG007754,
Thecc1EG002532, Thecc1EG011834, Thecc1EG006615, Thecc1EG022635, Thecc1EG026128, Thecc1EG001020, Thecc1EG020439, Thecc1EG008184, Thecc1EG002343, Thecc1EG021872, Thecc1EG044345, Thecc1EG004442, Thecc1EG021776, Thecc1EG033928, Thecc1EG033973, Thecc1EG033938, Thecc1EG000906, Thecc1EG022095, Thecc1EG027102, Thecc1EG034694, Thecc1EG025995, Thecc1EG004820, Thecc1EG034859, Thecc1EG037911, Thecc1EG029209,
Thecc1EG030001, Thecc1EG037774, Thecc1EG022305, Thecc1EG027518, Thecc1EG029047, Thecc1EG025845, Thecc1EG022160, Thecc1EG025449, Thecc1EG022927, Thecc1EG007626, Thecc1EG011833, Thecc1EG042278, Thecc1EG000194, Thecc1EG036698, Thecc1EG030521, Thecc1EG015873, Thecc1EG033113, Thecc1EG031172, Thecc1EG037495, Thecc1EG016740, Thecc1EG019354, Thecc1EG036832, Thecc1EG005843, Thecc1EG005928, Thecc1EG030867,
Thecc1EG004357, Thecc1EG020436, Thecc1EG036344, Thecc1EG011704, Thecc1EG031319, Thecc1EG016483, Thecc1EG011548, Thecc1EG030155, Thecc1EG004505, Thecc1EG014102, Thecc1EG037768, Thecc1EG026278, Thecc1EG034547, Thecc1EG034429, Thecc1EG020568, Thecc1EG032655, Thecc1EG029414, Thecc1EG007486, Thecc1EG037198, Thecc1EG042322, Thecc1EG014735, Thecc1EG037207, Thecc1EG008721, Thecc1EG046381, Thecc1EG026209,
Thecc1EG044376, Thecc1EG037122, Thecc1EG035014, Thecc1EG024053, Thecc1EG042071, Thecc1EG029093, Thecc1EG037065, Thecc1EG030271, Thecc1EG024336, Thecc1EG016337, Thecc1EG041044, Thecc1EG033373, Thecc1EG006779, Thecc1EG005914, Thecc1EG005913, Thecc1EG045378, Thecc1EG034707, Thecc1EG041738, Thecc1EG013966, Thecc1EG000924, Thecc1EG038806, Thecc1EG022066, Thecc1EG014921, Thecc1EG006835, Thecc1EG002434,
Thecc1EG041248, Thecc1EG020176, Thecc1EG046686, Thecc1EG005870, Thecc1EG037650, Thecc1EG005028, Thecc1EG030250, Thecc1EG034733, Thecc1EG008351, Thecc1EG029763, Thecc1EG007187, Thecc1EG030706, Thecc1EG007921, Thecc1EG029119, Thecc1EG031178, Thecc1EG033986, Thecc1EG032293, Thecc1EG027120, Thecc1EG038305, Thecc1EG000650, Thecc1EG036992, Thecc1EG020572, Thecc1EG005445, Thecc1EG006268, Thecc1EG028711,
Thecc1EG031734, Thecc1EG038088, Thecc1EG034989, Thecc1EG046943, Thecc1EG027212, Thecc1EG036366, Thecc1EG007154, Thecc1EG010760, Thecc1EG034142, Thecc1EG003999, Thecc1EG038407, Thecc1EG014940, Thecc1EG034530, Thecc1EG041501, Thecc1EG031841, Thecc1EG034064, Thecc1EG038918, Thecc1EG000064, Thecc1EG037944, Thecc1EG012207, Thecc1EG007084, Thecc1EG025457, Thecc1EG020973, Thecc1EG021360, Thecc1EG038015,
Thecc1EG022157, Thecc1EG003954, Thecc1EG029094, Thecc1EG021815, Thecc1EG041814, Thecc1EG032420, Thecc1EG000785, Thecc1EG015723, Thecc1EG037901, Thecc1EG019999, Thecc1EG042178, Thecc1EG018744, Thecc1EG021730, Thecc1EG015165, Thecc1EG026465, Thecc1EG012266, Thecc1EG024813, Thecc1EG005639, Thecc1EG006524, Thecc1EG026568, Thecc1EG010263, Thecc1EG020273, Thecc1EG030630, Thecc1EG030850, Thecc1EG017384,
Thecc1EG015855, Thecc1EG015810, Thecc1EG019695, Thecc1EG007563, Thecc1EG020223, Thecc1EG022074, Thecc1EG019650, Thecc1EG016121, Thecc1EG015712, Thecc1EG021196, Thecc1EG033896, Thecc1EG034000, Thecc1EG040238, Thecc1EG033947, Thecc1EG000693, Thecc1EG025271, Thecc1EG006707, Thecc1EG041679, Thecc1EG006799, Thecc1EG004643, Thecc1EG008377, Thecc1EG007022, Thecc1EG034284, Thecc1EG011794, Thecc1EG022060,
Thecc1EG031428, Thecc1EG039973, Thecc1EG041254, Thecc1EG041853, Thecc1EG008926, Thecc1EG025848, Thecc1EG021340, Thecc1EG034254, Thecc1EG042932, Thecc1EG006869, Thecc1EG042104, Thecc1EG036468, Thecc1EG033902, Thecc1EG020099, Thecc1EG041573, Thecc1EG042331, Thecc1EG014799, Thecc1EG025839, Thecc1EG021244, Thecc1EG007679, Thecc1EG040374, Thecc1EG024932, Thecc1EG011481, Thecc1EG022094, Thecc1EG007399,
Thecc1EG017074, Thecc1EG007409, Thecc1EG029742, Thecc1EG006174, Thecc1EG000289, Thecc1EG019767, Thecc1EG034486, Thecc1EG019180, Thecc1EG024858, Thecc1EG023371, Thecc1EG041091, Thecc1EG035218, Thecc1EG016755, Thecc1EG036837, Thecc1EG006397, Thecc1EG021522, Thecc1EG032188, Thecc1EG029545, Thecc1EG000287, Thecc1EG038227, Thecc1EG030913, Thecc1EG026779, Thecc1EG022235, Thecc1EG020695, Thecc1EG021538,
Thecc1EG030549, Thecc1EG016458, Thecc1EG035033, Thecc1EG012105, Thecc1EG004923, Thecc1EG007906, Thecc1EG011665, Thecc1EG021834, Thecc1EG031776, Thecc1EG004669, Thecc1EG000231, Thecc1EG011966, Thecc1EG038736, Thecc1EG015445, Thecc1EG016445, Thecc1EG034357, Thecc1EG029812, Thecc1EG030048, Thecc1EG031682, Thecc1EG010552, Thecc1EG002276, Thecc1EG042330, Thecc1EG029391, Thecc1EG013691, Thecc1EG021502,
Thecc1EG046738, Thecc1EG004309, Thecc1EG029137, Thecc1EG016238, Thecc1EG005969

Regulon: Thecc1EG014847 targets
